Isoprenoid biosynthesis in gamma proteobacterium HdN1

Genome GCA_000198515.1 (Gammaproteobacteria); 11 of 18 orthologous groups present.

- GlpA, Glycerol-3-phosphate dehydrogenase (COG0578; EC 1.1.5.3): HDN1F_32220 (CBL46805.1, 534 aa), HDN1F_33950 (CBL46978.1, 561 aa)
  a quinone + sn-glycerol 3-phosphate = dihydroxyacetone phosphate + a quinol
- GpsA, Glycerol-3-phosphate dehydrogenase (COG0240; EC 1.1.1.94): HDN1F_15890 (CBL45172.1, 343 aa)
  (1) sn-glycerol 3-phosphate + NAD(+) = dihydroxyacetone phosphate + NADH + H(+). (2) sn-glycerol 3-phosphate + NADP(+) = dihydroxyacetone phosphate + NADPH + H(+)
- HMG1, Hydroxymethylglutaryl-CoA reductase (COG1257; EC 1.1.1.34): HDN1F_02380 (CBL43821.1, 932 aa), HDN1F_32470 (CBL46830.1, 398 aa)
  (R)-mevalonate + 2 NADP(+) + CoA = (3S)-3-hydroxy-3-methylglutaryl-CoA + 2 NADPH + 2 H(+)
- LldD, Isopentenyl-diphosphate delta-isomerase (COG1304; EC 5.3.3.2): HDN1F_30660 (CBL46649.1, 386 aa), HDN1F_36910 (CBL47274.1, 366 aa)
  isopentenyl diphosphate = dimethylallyl diphosphate
- Dxr, 1-deoxy-D-xylulose 5-phosphate reductoisomerase (COG0743; EC 1.1.1.267): HDN1F_28260 (CBL46409.1, 402 aa)
  2-C-methyl-D-erythritol 4-phosphate + NADP(+) = 1-deoxy-D-xylulose 5-phosphate + NADPH + H(+)
- IspA, Geranylgeranyl pyrophosphate synthase (COG0142; EC 2.5.1.10): HDN1F_13840 (CBL44967.1, 322 aa), HDN1F_25840 (CBL46167.1, 297 aa)
  isopentenyl diphosphate + (2E)-geranyl diphosphate = (2E,6E)-farnesyl diphosphate + diphosphate
- IspD, 2-C-methyl-D-erythritol 4-phosphate cytidylyltransferase (COG1211; EC 2.7.7.60): HDN1F_28610 (CBL46444.1, 259 aa)
  2-C-methyl-D-erythritol 4-phosphate + CTP + H(+) = 4-CDP-2-C-methyl-D-erythritol + diphosphate
- IspE, 4-diphosphocytidyl-2-C-methyl-D-erythritol 2-phosphate synthase (COG1947; EC 2.7.1.148): HDN1F_18530 (CBL45436.1, 297 aa)
  4-CDP-2-C-methyl-D-erythritol + ATP = 4-CDP-2-C-methyl-D-erythritol 2-phosphate + ADP + H(+)
- IspF, 2-C-methyl-D-erythritol 2,4-cyclodiphosphate synthase (COG0245; EC 4.6.1.12): HDN1F_28620 (CBL46445.1, 163 aa)
  4-CDP-2-C-methyl-D-erythritol 2-phosphate = 2-C-methyl-D-erythritol 2,4-cyclic diphosphate + CMP
- IspG, 4-hydroxy-3-methylbut-2-enyl diphosphate synthase IspG/GcpE (COG0821; EC 1.17.7.1;EC 1.17.7.3): HDN1F_21780 (CBL45761.1, 374 aa)
  (2E)-4-hydroxy-3-methylbut-2-enyl diphosphate + 2 oxidized [2Fe-2S]-[ferredoxin] + H2O = 2-C-methyl-D-erythritol 2,4-cyclic diphosphate + 2 reduced [2Fe-2S]-[ferredoxin] + H(+); (2E)-4-hydroxy-3-methylbut-2-enyl diphosphate + oxidized [flavodoxin] + H2O + 2 H(+) = 2-C-methyl-D-erythritol 2,4-cyclic diphosphate + reduced [flavodoxin]
- IspH, 4-Hydroxy-3-methylbut-2-enyl diphosphate reductase IspH (COG0761; EC 1.17.7.4): HDN1F_03270 (CBL43910.1, 312 aa)
  (1) isopentenyl diphosphate + 2 oxidized [2Fe-2S]-[ferredoxin] + H2O = (2E)-4-hydroxy-3-methylbut-2-enyl diphosphate + 2 reduced [2Fe-2S]-[ferredoxin] + 2 H(+). (2) dimethylallyl diphosphate + 2 oxidized [2Fe-2S]-[ferredoxin] + H2O = (2E)-4-hydroxy-3-methylbut-2-enyl diphosphate + 2 reduced [2Fe-2S]-[ferredoxin] + 2 H(+)
Not found in this genome: DAK1 (COG2376), GldA (COG0371), PksG (COG3425), ERG12 (COG1577), ERG8 (COG3890), MVD1 (COG3407), Idi (COG1443)
